Thiamine biosynthesis in Pikeienuella piscinae RR4-56

Genome GCF_011044155.1 (Alphaproteobacteria); 4 of 11 orthologous groups present.

- ThiD, Hydroxymethylpyrimidine/phosphomethylpyrimidine kinase (COG0351; EC 2.7.1.49;EC 2.7.4.7): G5B40_RS03845 (WP_165095231.1, 269 aa)
- ThiE, Thiamine monophosphate synthase (COG0352; EC 2.5.1.3): G5B40_RS03840 (WP_165095228.1, 208 aa), G5B40_RS04035 (WP_179961573.1, 206 aa)
- ThiM, Hydroxyethylthiazole kinase (COG2145; EC 2.7.1.50): G5B40_RS03835 (WP_165095225.1, 261 aa)
- ThiN, Thiamine pyrophosphokinase (COG1564; EC 2.7.6.2): G5B40_RS01945 (WP_165094377.1, 220 aa)
Not found in this genome: ThiC (COG0422), ThiS (COG2104), ThiI (COG0301), ThiG (COG2022), ThiH (COG1060), ThiL (COG0611), ThiR (COG1992)
